EMBL GEMs Carnobacterium inhibens subsp gilichinskyi WN1359: Purine metabolism
Organism: Carnobacterium inhibens subsp gilichinskyi WN1359
3 reactions and 3 genes.
The model file names no subsystems; reactions are grouped by the subsystem or pathway that their identifiers have in BiGG, VMH, KEGG or MetaCyc, so a group may be only a fragment of its pathway.

- ATP + Deoxyadenosine → ADP + DAMP + H+ in the cytosol. Deoxyadenosine kinase (EC 2.7.1.76), encoded by WP_023178251.1.
- ATP + Deoxyguanosine → ADP + DGMP + H+ in the cytosol. Deoxyguanosine kinase (EC 2.7.1.113, 2.7.1.145, 2.7.1.74), encoded by WP_023179303.1.
- ATP + IDP → ADP + ITP in the cytosol. Nucleoside diphosphate kinase  ATPIDP (EC 2.7.4.6), encoded by WP_023178804.1.

Genes: WP_023178251.1, WP_023179303.1, WP_023178804.1